A KEGG organism pathway
Organism: Celeribacter ethanolicus (Prokaryotes > Bacteria > Alphaproteobacteria > Celeribacter)
Genes are placed on KEGG's reference pathway by orthology. The organism may not use every step.

## Reaction sequence 1
1. Propanoyl-CoA => (S)-Methylmalonyl-CoA. ATP + Propanoyl-CoA + HCO3- <=> ADP + Orthophosphate + (S)-Methylmalonyl-CoA (R01859, EC 6.4.1.3). Catalysed by propionyl-CoA carboxylase alpha subunit: CEW89_19210; propionyl-CoA carboxylase beta subunit: CEW89_19180.
2. (S)-Methylmalonyl-CoA <=> (R)-Methylmalonyl-CoA. (R)-Methylmalonyl-CoA <=> (S)-Methylmalonyl-CoA (R02765, EC 5.1.99.1). Catalysed by methylmalonyl-CoA/ethylmalonyl-CoA epimerase: mce (CEW89_18165).
3. (R)-Methylmalonyl-CoA <=> Succinyl-CoA (R00833, EC 5.4.99.2). Catalysed by methylmalonyl-CoA mutase: CEW89_19225.

## Further reactions
- L-Leucine <=> 4-Methyl-2-oxopentanoate. L-Leucine + 2-Oxoglutarate <=> 4-Methyl-2-oxopentanoate + L-Glutamate (R01090, EC 2.6.1.42). Catalysed by branched-chain amino acid aminotransferase: CEW89_02425, CEW89_12485.
- 4-Methyl-2-oxopentanoate + Thiamin diphosphate => 3-Methyl-1-hydroxybutyl-ThPP. 4-Methyl-2-oxopentanoate + Thiamin diphosphate <=> 3-Methyl-1-hydroxybutyl-ThPP + CO2 (R07601, EC 1.2.4.4). Catalysed by 2-oxoisovalerate dehydrogenase E1 component: CEW89_05930.
- 3-Methyl-1-hydroxybutyl-ThPP + Enzyme N6-(lipoyl)lysine <=> [Dihydrolipoyllysine-residue (2-methylpropanoyl)transferase] S-(3-methylbutanoyl)dihydrolipoyllysine + Thiamin diphosphate (R07602, EC 1.2.4.4). Catalysed by 2-oxoisovalerate dehydrogenase E1 component: CEW89_05930.
- Enzyme N6-(dihydrolipoyl)lysine => Enzyme N6-(lipoyl)lysine. Enzyme N6-(dihydrolipoyl)lysine + NAD+ <=> Enzyme N6-(lipoyl)lysine + NADH + H+ (R07618, EC 1.8.1.4). Catalysed by dihydrolipoyl dehydrogenase: lpdA (CEW89_05910), lpdA (CEW89_06780), CEW89_08800, lpdA (CEW89_10160).
- 3-Methyl-2-oxobutanoic acid + Thiamin diphosphate => 2-Methyl-1-hydroxypropyl-ThPP. 3-Methyl-2-oxobutanoic acid + Thiamin diphosphate <=> 2-Methyl-1-hydroxypropyl-ThPP + CO2 (R07599, EC 1.2.4.4). Catalysed by 2-oxoisovalerate dehydrogenase E1 component: CEW89_05930.
- 2-Methyl-1-hydroxypropyl-ThPP + Enzyme N6-(lipoyl)lysine <=> [Dihydrolipoyllysine-residue (2-methylpropanoyl)transferase] S-(2-methylpropanoyl)dihydrolipoyllysine + Thiamin diphosphate (R07600, EC 1.2.4.4). Catalysed by 2-oxoisovalerate dehydrogenase E1 component: CEW89_05930.
- (S)-3-Methyl-2-oxopentanoic acid + Thiamin diphosphate => 2-Methyl-1-hydroxybutyl-ThPP. (S)-3-Methyl-2-oxopentanoic acid + Thiamin diphosphate <=> 2-Methyl-1-hydroxybutyl-ThPP + CO2 (R07603, EC 1.2.4.4). Catalysed by 2-oxoisovalerate dehydrogenase E1 component: CEW89_05930.
- Enzyme N6-(lipoyl)lysine + 2-Methyl-1-hydroxybutyl-ThPP => [Dihydrolipoyllysine-residue (2-methylpropanoyl)transferase] S-(2-methylbutanoyl)dihydrolipoyllysine + Thiamin diphosphate. 2-Methyl-1-hydroxybutyl-ThPP + Enzyme N6-(lipoyl)lysine <=> [Dihydrolipoyllysine-residue (2-methylpropanoyl)transferase] S-(2-methylbutanoyl)dihydrolipoyllysine + Thiamin diphosphate (R07604, EC 1.2.4.4). Catalysed by 2-oxoisovalerate dehydrogenase E1 component: CEW89_05930.
- 2-Methylbut-2-enoyl-CoA => (2S,3S)-3-Hydroxy-2-methylbutanoyl-CoA. (2S,3S)-3-Hydroxy-2-methylbutanoyl-CoA <=> 2-Methylbut-2-enoyl-CoA + H2O (R04204, EC 4.2.1.17). Catalysed by 3-hydroxyacyl-CoA dehydrogenase / enoyl-CoA hydratase / 3-hydroxybutyryl-CoA epimerase: CEW89_18490.
- (2S,3S)-3-Hydroxy-2-methylbutanoyl-CoA <=> 2-Methylacetoacetyl-CoA. (2S,3S)-3-Hydroxy-2-methylbutanoyl-CoA + NAD+ <=> 2-Methylacetoacetyl-CoA + NADH + H+ (R04203, EC 1.1.1.35). Catalysed by 3-hydroxyacyl-CoA dehydrogenase / enoyl-CoA hydratase / 3-hydroxybutyryl-CoA epimerase: CEW89_18490.
- Acetyl-CoA <=> Acetoacetyl-CoA. 2 Acetyl-CoA <=> CoA + Acetoacetyl-CoA (R00238, EC 2.3.1.9). Catalysed by acetyl-CoA C-acetyltransferase: CEW89_05630, CEW89_10990, CEW89_17085, CEW89_18495.
- 2-Methylprop-2-enoyl-CoA => (S)-3-Hydroxyisobutyryl-CoA. 2-Methylprop-2-enoyl-CoA + H2O <=> (S)-3-Hydroxyisobutyryl-CoA (R04224, EC 4.2.1.17). Catalysed by 3-hydroxyacyl-CoA dehydrogenase / enoyl-CoA hydratase / 3-hydroxybutyryl-CoA epimerase: CEW89_18490.
- (S)-Methylmalonate semialdehyde => Methylmalonate. (S)-Methylmalonate semialdehyde + NAD+ + H2O <=> Methylmalonate + NADH + H+ (R03869, EC 1.2.1.3). Catalysed by aldehyde dehydrogenase (NAD+): CEW89_03575, CEW89_16305.
- 3-Methylcrotonyl-CoA <=> 3-Hydroxyisovaleryl-CoA. 3-Hydroxyisovaleryl-CoA <=> 3-Methylcrotonyl-CoA + H2O (R04137, EC 4.2.1.17). Catalysed by 3-hydroxyacyl-CoA dehydrogenase / enoyl-CoA hydratase / 3-hydroxybutyryl-CoA epimerase: CEW89_18490.
- Acetoacetate <=> Acetoacetyl-CoA. Succinyl-CoA + Acetoacetate <=> Succinate + Acetoacetyl-CoA (R00410, EC 2.8.3.5). Catalysed by 3-oxoacid CoA-transferase subunit A: CEW89_05985, CEW89_17630; 3-oxoacid CoA-transferase subunit B: CEW89_05980, CEW89_17615.
- L-Valine <=> 3-Methyl-2-oxobutanoic acid. L-Valine + 2-Oxoglutarate <=> 3-Methyl-2-oxobutanoic acid + L-Glutamate (R01214, EC 2.6.1.42). Catalysed by branched-chain amino acid aminotransferase: CEW89_02425, CEW89_12485.
- 2-Methyl-3-oxopropanoate => Propanoyl-CoA. 2-Methyl-3-oxopropanoate + CoA + NAD+ <=> Propanoyl-CoA + CO2 + NADH + H+ (R00922, EC 1.2.1.27). Catalysed by malonate-semialdehyde dehydrogenase (acetylating) / methylmalonate-semialdehyde dehydrogenase: mmsA (CEW89_07080).
- L-Isoleucine <=> (S)-3-Methyl-2-oxopentanoic acid. L-Isoleucine + 2-Oxoglutarate <=> (S)-3-Methyl-2-oxopentanoic acid + L-Glutamate (R02199, EC 2.6.1.42). Catalysed by branched-chain amino acid aminotransferase: CEW89_02425, CEW89_12485.

## Compounds on the reference map, across all species
Acetyl-CoA; Thiamin diphosphate; Succinyl-CoA; Propanoyl-CoA; L-Leucine; 3-Methyl-2-oxobutanoic acid; Acetoacetate; L-Valine; 4-Methyl-2-oxopentanoate; Acetoacetyl-CoA; 2-Methyl-3-oxopropanoate; (S)-3-Hydroxy-3-methylglutaryl-CoA; L-Isoleucine; 2-Methylpropanoyl-CoA; (S)-3-Methyl-2-oxopentanoic acid; (S)-Methylmalonyl-CoA; (R)-3-Amino-2-methylpropanoate; (R)-Methylmalonyl-CoA; Methylmalonate; 3-Methylbutanoyl-CoA; 3-Methylcrotonyl-CoA; 3-Methylglutaconyl-CoA; L-3-Aminoisobutanoate; 2-Methylacetoacetyl-CoA; 2-Methylbut-2-enoyl-CoA; 2-Methylprop-2-enoyl-CoA; (2S,3S)-3-Hydroxy-2-methylbutanoyl-CoA; Branched chain fatty acid; 3-Hydroxyisovaleryl-CoA; (S)-3-Hydroxyisobutyryl-CoA; (S)-3-Hydroxyisobutyrate; (S)-Methylmalonate semialdehyde; Enzyme N6-(lipoyl)lysine; Enzyme N6-(dihydrolipoyl)lysine; 3-Methyl-1-hydroxybutyl-ThPP; [Dihydrolipoyllysine-residue (2-methylpropanoyl)transferase] S-(3-methylbutanoyl)dihydrolipoyllysine; 2-Methyl-1-hydroxypropyl-ThPP; [Dihydrolipoyllysine-residue (2-methylpropanoyl)transferase] S-(2-methylpropanoyl)dihydrolipoyllysine; 2-Methyl-1-hydroxybutyl-ThPP; [Dihydrolipoyllysine-residue (2-methylpropanoyl)transferase] S-(2-methylbutanoyl)dihydrolipoyllysine; (S)-2-Methylbutanoyl-CoA; 3-Hydroxyisovalerate

The pathway described above: Valine, leucine and isoleucine degradation - Celeribacter ethanolicus
KEGG pathway ceh00280
Class: Metabolism > Amino acid metabolism

## Modules complete in this genome
- Propanoyl-CoA metabolism, propanoyl-CoA => succinyl-CoA (M00741)

## Related pathways
- Citrate cycle (TCA cycle); Pyrimidine metabolism; Valine, leucine and isoleucine biosynthesis; Propanoate metabolism; Terpenoid backbone biosynthesis
